Organism: Oceanispirochaeta crateris. Proteins placed by automatic annotation (unreviewed entries).

Other members. Genes: efp (EXM22_03695, A0A5C1QG36)

Pathway: polypeptide chain elongation (protein biosynthesis) in Oceanispirochaeta crateris.
